Organism: Ananas comosus
Source: MapMan bin assignment (PLAZA 5.0)

Genes assigned to this bin (2):
- Aco003635
- LOC109713571 (DELLA protein SLN1-like)

MapMan bin: Phytohormone action > gibberellin > perception and signal transduction > signal transducer (DELLA)
Identifier: 11.6.2.2
Parent bin: Phytohormone action > gibberellin > perception and signal transduction
